1,4-dihydroxy-2-naphthoate biosynthesis in Caviibacterium pharyngocola

Class: Quinol/quinone metabolism. Proteins placed by automatic annotation (unreviewed entries).

Sub-pathway: 1,4-dihydroxy-2-naphthoate from chorismate
Step 1 of 7: isochorismate synthase (EC 5.4.4.2). Genes: menF (CVP04_01825, A0A2M8RY96)
  chorismate = isochorismate [RHEA:18985]
Step 2 of 7: 2-succinyl-5-enolpyruvyl-6-hydroxy-3-cyclohexene-1-carboxylic-acid synthase (EC 2.2.1.9). Genes: menD (CVP04_01820, A0A2M8RY90)
  isochorismate + 2-oxoglutarate + H(+) = 5-enolpyruvoyl-6-hydroxy-2-succinyl-cyclohex-3-ene-1-carboxylate + CO2 [RHEA:25593]
Step 3 of 7: 2-succinyl-6-hydroxy-2,4-cyclohexadiene-1-carboxylate synthase (EC 4.2.99.20). Genes: menH (CVP04_01815, A0A2M8RY82)
  5-enolpyruvoyl-6-hydroxy-2-succinyl-cyclohex-3-ene-1-carboxylate = (1R,6R)-6-hydroxy-2-succinyl-cyclohexa-2,4-diene-1-carboxylate + pyruvate [RHEA:25597]
Step 4 of 7: o-succinylbenzoate synthase (EC 4.2.1.113). Genes: menC (CVP04_05530, A0A2M8RVC1)
  (1R,6R)-6-hydroxy-2-succinyl-cyclohexa-2,4-diene-1-carboxylate = 2-succinylbenzoate + H2O [RHEA:10196]
Step 6 of 7: 1,4-dihydroxy-2-naphthoyl-CoA synthase (EC 4.1.3.36). Genes: menB (CVP04_05525, A0A2M8RVB4)
  2-succinylbenzoyl-CoA + H(+) = 1,4-dihydroxy-2-naphthoyl-CoA + H2O [RHEA:26562]
